Chlorocyclohexane and chlorobenzene degradation - Alloacidobacterium dinghuense
KEGG pathway adin00361
Organism: Alloacidobacterium dinghuense (Prokaryotes > Bacteria > Acidobacteriota > Alloacidobacterium)
Genes are placed on KEGG's reference pathway by orthology. The organism may not use every step.
Class: Metabolism > Xenobiotics biodegradation and metabolism

Reactions
- 1,3,4,6-Tetrachloro-1,4-cyclohexadiene => 2,4,5-Trichloro-2,5-cyclohexadiene-1-ol. 1,3,4,6-Tetrachloro-1,4-cyclohexadiene + H2O <=> 2,4,5-Trichloro-2,5-cyclohexadiene-1-ol + Hydrochloric acid (R05369, EC 3.8.1.5). Catalysed by haloalkane dehalogenase: H7849_14825.
- 2,4,5-Trichloro-2,5-cyclohexadiene-1-ol => 2,5-Dichloro-2,5-cyclohexadiene-1,4-diol. 2,4,5-Trichloro-2,5-cyclohexadiene-1-ol + H2O <=> 2,5-Dichloro-2,5-cyclohexadiene-1,4-diol + Hydrochloric acid (R05370, EC 3.8.1.5). Catalysed by haloalkane dehalogenase: H7849_14825.
- 2,5-Dichloro-carboxymethylenebut-2-en-4-olide => 2,5-Dichloro-4-oxohex-2-enedioate. 2,5-Dichloro-carboxymethylenebut-2-en-4-olide + H2O <=> 2,5-Dichloro-4-oxohex-2-enedioate (R06835, EC 3.1.1.45). Catalysed by carboxymethylenebutenolidase: H7849_12255, H7849_18230, H7849_07480.
- Chloroacetic acid => Glycolate. Chloroacetic acid + H2O <=> Glycolate + Hydrochloric acid (R05287, EC 3.8.1.3). Catalysed by haloacetate dehalogenase: H7849_10275.
- cis-2-Chloro-4-carboxymethylenebut-2-en-1,4-olide => 2-Chloromaleylacetate. cis-2-Chloro-4-carboxymethylenebut-2-en-1,4-olide + H2O <=> 2-Chloromaleylacetate (R05511, EC 3.1.1.45). Catalysed by carboxymethylenebutenolidase: H7849_12255, H7849_18230, H7849_07480.
- trans-4-Carboxymethylenebut-2-en-4-olide => 2-Maleylacetate. trans-4-Carboxymethylenebut-2-en-4-olide + H2O <=> 2-Maleylacetate (R06838, EC 3.1.1.45). Catalysed by carboxymethylenebutenolidase: H7849_12255, H7849_18230, H7849_07480.
- cis-4-Carboxymethylenebut-2-en-4-olide => 2-Maleylacetate. cis-4-Carboxymethylenebut-2-en-4-olide + H2O <=> 2-Maleylacetate (R03893, EC 3.1.1.45). Catalysed by carboxymethylenebutenolidase: H7849_12255, H7849_18230, H7849_07480.
- Protoanemonin => cis-Acetylacrylate. Protoanemonin + H2O <=> cis-Acetylacrylate (R05510, EC 3.1.1.45). Catalysed by carboxymethylenebutenolidase: H7849_12255, H7849_18230, H7849_07480.
- beta-1,2,3,4,5,6-Hexachlorocyclohexane => beta-2,3,4,5,6-Pentachlorocyclohexanol. beta-1,2,3,4,5,6-Hexachlorocyclohexane + H2O <=> beta-2,3,4,5,6-Pentachlorocyclohexanol + Hydrochloric acid (R07669, EC 3.8.1.5). Catalysed by haloalkane dehalogenase: H7849_14825.
- beta-2,3,4,5,6-Pentachlorocyclohexanol => beta-2,3,5,6-Tetrachloro-1,4-cyclohexanediol. beta-2,3,4,5,6-Pentachlorocyclohexanol + H2O <=> beta-2,3,5,6-Tetrachloro-1,4-cyclohexanediol + Hydrochloric acid (R07670, EC 3.8.1.5). Catalysed by haloalkane dehalogenase: H7849_14825.
- 2,3,5-Trichlorodienelactone => 2,3,5-Trichloromaleylacetate. 2,3,5-Trichlorodienelactone + H2O <=> 2,3,5-Trichloromaleylacetate (R09136, EC 3.1.1.45). Catalysed by carboxymethylenebutenolidase: H7849_12255, H7849_18230, H7849_07480.
